OMERI07G02020 targets
Oryza meridionalis, PlantRegMap

Method: promoter scan with the factor's binding motif, no further support

Genes with the motif in their promoter (2067):
C20ox2, CYN, EIF6, MED20, NCRNA_1007, NCRNA_1061, NCRNA_1100, NCRNA_1188, NCRNA_1334, NCRNA_1336, NCRNA_1424, NCRNA_16, NCRNA_166, NCRNA_1674, NCRNA_183, NCRNA_2105, NCRNA_23, NCRNA_255, NCRNA_258, NCRNA_28, NCRNA_32, NCRNA_401, NCRNA_402, NCRNA_526, NCRNA_534,
NCRNA_536, NCRNA_543, NCRNA_557, NCRNA_606, NCRNA_636, NCRNA_6686, NCRNA_6729, NCRNA_6782, NCRNA_6831, NCRNA_6976, NCRNA_6989, NCRNA_6993, NCRNA_6994, NCRNA_6999, NCRNA_7005, NCRNA_7008, NCRNA_7009, NCRNA_7012, NCRNA_7016, NCRNA_7028, NCRNA_7034, NCRNA_704, NCRNA_7045, NCRNA_7047, NCRNA_7100,
NCRNA_755, NCRNA_871, NCRNA_873, NCRNA_897, NCRNA_985, OMERI01G00120, OMERI01G00130, OMERI01G00370, OMERI01G00380, OMERI01G00550, OMERI01G00650, OMERI01G00660, OMERI01G00830, OMERI01G01140, OMERI01G01270, OMERI01G01290, OMERI01G01500, OMERI01G01540, OMERI01G01550, OMERI01G01570, OMERI01G01650, OMERI01G01740, OMERI01G01900, OMERI01G01920, OMERI01G01980,
OMERI01G02080, OMERI01G02140, OMERI01G02390, OMERI01G02410, OMERI01G02420, OMERI01G02760, OMERI01G02770, OMERI01G02810, OMERI01G02820, OMERI01G02930, OMERI01G02970, OMERI01G03090, OMERI01G03210, OMERI01G03270, OMERI01G03510, OMERI01G03550, OMERI01G03580, OMERI01G03600, OMERI01G03620, OMERI01G03630, OMERI01G03640, OMERI01G03650, OMERI01G03800, OMERI01G03810, OMERI01G04120,
OMERI01G04320, OMERI01G04530, OMERI01G04870, OMERI01G05100, OMERI01G05140, OMERI01G05170, OMERI01G05300, OMERI01G05410, OMERI01G05450, OMERI01G05470, OMERI01G05500, OMERI01G05530, OMERI01G05740, OMERI01G05760, OMERI01G05780, OMERI01G05910, OMERI01G06000, OMERI01G06080, OMERI01G06090, OMERI01G06110, OMERI01G06400, OMERI01G06460, OMERI01G06510, OMERI01G06660, OMERI01G06680,
OMERI01G06720, OMERI01G06960, OMERI01G07610, OMERI01G08190, OMERI01G08370, OMERI01G08580, OMERI01G08690, OMERI01G08930, OMERI01G09120, OMERI01G09200, OMERI01G09230, OMERI01G09510, OMERI01G09650, OMERI01G09960, OMERI01G10040, OMERI01G10150, OMERI01G10300, OMERI01G10410, OMERI01G10640, OMERI01G10860, OMERI01G10880, OMERI01G10890, OMERI01G10920, OMERI01G10940, OMERI01G11090,
OMERI01G11190, OMERI01G11200, OMERI01G11700, OMERI01G12160, OMERI01G12440, OMERI01G12600, OMERI01G12640, OMERI01G12890, OMERI01G13390, OMERI01G13410, OMERI01G13460, OMERI01G13690, OMERI01G13880, OMERI01G14610, OMERI01G14730, OMERI01G14910, OMERI01G15670, OMERI01G15870, OMERI01G15980, OMERI01G16070, OMERI01G16260, OMERI01G16320, OMERI01G16450, OMERI01G16840, OMERI01G16880,
OMERI01G17200, OMERI01G17340, OMERI01G17440, OMERI01G17460, OMERI01G17540, OMERI01G17590, OMERI01G17600, OMERI01G17610, OMERI01G17760, OMERI01G17800, OMERI01G18100, OMERI01G18150, OMERI01G18290, OMERI01G18720, OMERI01G18740, OMERI01G18830, OMERI01G19160, OMERI01G19220, OMERI01G19260, OMERI01G19270, OMERI01G19360, OMERI01G19380, OMERI01G19490, OMERI01G20010, OMERI01G20110,
OMERI01G20170, OMERI01G20190, OMERI01G20460, OMERI01G20480, OMERI01G20960, OMERI01G21030, OMERI01G21060, OMERI01G21200, OMERI01G21330, OMERI01G21390, OMERI01G21440, OMERI01G21450, OMERI01G21480, OMERI01G22000, OMERI01G22090, OMERI01G22130, OMERI01G22150, OMERI01G22440, OMERI01G22780, OMERI01G22790, OMERI01G22880, OMERI01G22930, OMERI01G23090, OMERI01G23120, OMERI01G23280,
OMERI01G23400, OMERI01G23440, OMERI01G23450, OMERI01G23950, OMERI01G24450, OMERI01G24600, OMERI01G24860, OMERI01G25020, OMERI01G25250, OMERI01G25460, OMERI01G25710, OMERI01G26350, OMERI01G26360, OMERI01G26390, OMERI01G26440, OMERI01G26600, OMERI01G26640, OMERI01G26810, OMERI01G27000, OMERI01G27130, OMERI01G27160, OMERI01G27270, OMERI01G27320, OMERI01G27720, OMERI01G27800,
OMERI01G27920, OMERI01G28010, OMERI01G28410, OMERI01G28640, OMERI01G29030, OMERI01G29180, OMERI01G29240, OMERI01G29330, OMERI01G29560, OMERI01G29660, OMERI01G29870, OMERI01G29900, OMERI01G30760, OMERI01G31070, OMERI01G31260, OMERI01G31380, OMERI01G31510, OMERI01G31560, OMERI01G31640, OMERI01G31920, OMERI01G32000, OMERI01G32020, OMERI01G32360, OMERI01G32570, OMERI01G32640,
OMERI01G33080, OMERI01G33140, OMERI01G33310, OMERI01G33330, OMERI01G33380, OMERI01G33460, OMERI01G33640, OMERI01G33720, OMERI01G34900, OMERI01G35260, OMERI01G35550, OMERI01G35640, OMERI01G35710, OMERI01G35900, OMERI01G36030, OMERI01G36270, OMERI01G36280, OMERI01G36300, OMERI01G36390, OMERI01G36400, OMERI01G36450, OMERI01G36460, OMERI01G36470, OMERI01G36560, OMERI01G36570,
OMERI01G36610, OMERI01G36620, OMERI01G36680, OMERI01G36740, OMERI01G36780, OMERI01G37110, OMERI01G37250, OMERI01G37350, OMERI01G37360, OMERI01G37540, OMERI01G37560, OMERI01G37580, OMERI01G37630, OMERI01G37660, OMERI01G37700, OMERI01G37710, OMERI01G37750, OMERI01G37760, OMERI01G37800, OMERI01G37810, OMERI01G38020, OMERI01G38120, OMERI01G38130, OMERI01G38380, OMERI01G38420,
OMERI01G38540, OMERI01G38940, OMERI01G38960, OMERI01G39020, OMERI01G39130, OMERI01G39220, OMERI01G39240, OMERI01G39290, OMERI01G39560, OMERI01G39660, OMERI01G39960, OMERI01G39990, OMERI01G40040, OMERI01G40050, OMERI01G40230, OMERI01G40390, OMERI01G40560, OMERI01G40900, OMERI01G40910, OMERI01G41010, OMERI01G41370, OMERI01G41550, OMERI01G41770, OMERI01G41890, OMERI01G41900,
OMERI01G41910, OMERI01G42170, OMERI01G42300, OMERI01G42360, OMERI02G00230, OMERI02G00570, OMERI02G00650, OMERI02G00930, OMERI02G00970, OMERI02G00990, OMERI02G01120, OMERI02G01160, OMERI02G01360, OMERI02G01410, OMERI02G01440, OMERI02G01490, OMERI02G01570, OMERI02G01610, OMERI02G01620, OMERI02G01780, OMERI02G01830, OMERI02G01890, OMERI02G01900, OMERI02G01930, OMERI02G02120,
OMERI02G02280, OMERI02G02300, OMERI02G02670, OMERI02G02700, OMERI02G02850, OMERI02G02900, OMERI02G02910, OMERI02G02970, OMERI02G03010, OMERI02G03050, OMERI02G03200, OMERI02G03330, OMERI02G03390, OMERI02G03420, OMERI02G03430, OMERI02G03500, OMERI02G03510, OMERI02G03530, OMERI02G03750, OMERI02G03760, OMERI02G03940, OMERI02G03990, OMERI02G04770, OMERI02G04780, OMERI02G05190,
OMERI02G05470, OMERI02G05660, OMERI02G05710, OMERI02G05740, OMERI02G05800, OMERI02G06030, OMERI02G06040, OMERI02G06220, OMERI02G06350, OMERI02G06360, OMERI02G06650, OMERI02G06750, OMERI02G06780, OMERI02G06800, OMERI02G06830, OMERI02G07110, OMERI02G07160, OMERI02G07420, OMERI02G07720, OMERI02G08000, OMERI02G08080, OMERI02G08320, OMERI02G08550, OMERI02G08870, OMERI02G09160,
OMERI02G09520, OMERI02G10100, OMERI02G10190, OMERI02G10200, OMERI02G10360, OMERI02G10380, OMERI02G10610, OMERI02G11010, OMERI02G11210, OMERI02G11780, OMERI02G11800, OMERI02G12130, OMERI02G12160, OMERI02G12500, OMERI02G12580, OMERI02G12760, OMERI02G13050, OMERI02G13420, OMERI02G13870, OMERI02G13880, OMERI02G13930, OMERI02G13970, OMERI02G14140, OMERI02G14510, OMERI02G14800,
OMERI02G14850, OMERI02G14940, OMERI02G14950, OMERI02G15090, OMERI02G15220, OMERI02G15360, OMERI02G15480, OMERI02G15880, OMERI02G16060, OMERI02G16230, OMERI02G16290, OMERI02G16720, OMERI02G16750, OMERI02G16920, OMERI02G16990, OMERI02G17320, OMERI02G17410, OMERI02G17440, OMERI02G17460, OMERI02G17620, OMERI02G17730, OMERI02G17740, OMERI02G17830, OMERI02G18020, OMERI02G18030,
OMERI02G18040, OMERI02G18070, OMERI02G18610, OMERI02G18720, OMERI02G18820, OMERI02G19130, OMERI02G19280, OMERI02G19300, OMERI02G19490, OMERI02G20190, OMERI02G20240, OMERI02G20330, OMERI02G20420, OMERI02G20550, OMERI02G20640, OMERI02G20740, OMERI02G20790, OMERI02G20810, OMERI02G20860, OMERI02G21140, OMERI02G21180, OMERI02G21350, OMERI02G21370, OMERI02G21510, OMERI02G21580,
OMERI02G21590, OMERI02G22020, OMERI02G22130, OMERI02G22200, OMERI02G22210, OMERI02G22470, OMERI02G22510, OMERI02G22640, OMERI02G22700, OMERI02G22780, OMERI02G23090, OMERI02G23170, OMERI02G23230, OMERI02G23360, OMERI02G23370, OMERI02G23380, OMERI02G23420, OMERI02G23690, OMERI02G23930, OMERI02G24050, OMERI02G24120, OMERI02G24200, OMERI02G24210, OMERI02G24360, OMERI02G24400,
OMERI02G24610, OMERI02G24790, OMERI02G24940, OMERI02G24950, OMERI02G25040, OMERI02G25070, OMERI02G25450, OMERI02G25480, OMERI02G25570, OMERI02G25590, OMERI02G25890, OMERI02G26310, OMERI02G26370, OMERI02G26540, OMERI02G26880, OMERI02G26950, OMERI02G27200, OMERI02G27390, OMERI02G27480, OMERI02G27540, OMERI02G27560, OMERI02G28030, OMERI02G28270, OMERI02G28450, OMERI02G28470,
OMERI02G29290, OMERI02G29380, OMERI02G29470, OMERI02G29570, OMERI02G29690, OMERI02G29820, OMERI02G29870, OMERI02G30110, OMERI02G30250, OMERI02G30710, OMERI02G30780, OMERI02G30850, OMERI02G30880, OMERI02G30890, OMERI02G31040, OMERI02G31110, OMERI02G31120, OMERI02G31360, OMERI02G31510, OMERI02G31540, OMERI02G31630, OMERI02G31690, OMERI02G31930, OMERI02G32010, OMERI02G32020,
OMERI02G32170, OMERI02G32230, OMERI02G32290, OMERI02G32360, OMERI02G32460, OMERI02G32510, OMERI02G32540, OMERI02G32600, OMERI02G32850, OMERI02G32900, OMERI02G32980, OMERI02G33260, OMERI02G33400, OMERI02G33550, OMERI02G33580, OMERI02G33660, OMERI02G33690, OMERI02G33710, OMERI02G33910, OMERI02G34080, OMERI02G34160, OMERI02G34260, OMERI02G34490, OMERI02G34550, OMERI02G34670,
OMERI02G34920, OMERI02G34970, OMERI02G35140, OMERI02G35890, OMERI02G35970, OMERI03G00140, OMERI03G00310, OMERI03G00480, OMERI03G00570, OMERI03G00590, OMERI03G00750, OMERI03G00890, OMERI03G00920, OMERI03G00930, OMERI03G00940, OMERI03G00970, OMERI03G01060, OMERI03G01340, OMERI03G01480, OMERI03G01590, OMERI03G01620, OMERI03G01930, OMERI03G02020, OMERI03G02280, OMERI03G02320,
OMERI03G02340, OMERI03G02380, OMERI03G02830, OMERI03G03810, OMERI03G03820, OMERI03G03830, OMERI03G03980, OMERI03G04020, OMERI03G04260, OMERI03G04710, OMERI03G04740, OMERI03G04890, OMERI03G04900, OMERI03G05020, OMERI03G05310, OMERI03G05630, OMERI03G05700, OMERI03G05710, OMERI03G05920, OMERI03G06020, OMERI03G06130, OMERI03G06210, OMERI03G06230, OMERI03G06250, OMERI03G06340,
OMERI03G06550, OMERI03G06740, OMERI03G06910, OMERI03G07670, OMERI03G07890, OMERI03G07900, OMERI03G07930, OMERI03G08000, OMERI03G08010, OMERI03G08110, OMERI03G08140, OMERI03G08320, OMERI03G08540, OMERI03G08550, OMERI03G08660, OMERI03G08880, OMERI03G09360, OMERI03G09470, OMERI03G09530, OMERI03G09860, OMERI03G10000, OMERI03G10050, OMERI03G10070, OMERI03G10090, OMERI03G10290,
OMERI03G10300, OMERI03G10410, OMERI03G10880, OMERI03G11180, OMERI03G11810, OMERI03G11840, OMERI03G11860, OMERI03G11880, OMERI03G12050, OMERI03G12080, OMERI03G12460, OMERI03G12610, OMERI03G12680, OMERI03G12760, OMERI03G12810, OMERI03G12820, OMERI03G13000, OMERI03G13010, OMERI03G13100, OMERI03G13110, OMERI03G13260, OMERI03G13280, OMERI03G13290, OMERI03G13390, OMERI03G13460,
OMERI03G13470, OMERI03G13480, OMERI03G13850, OMERI03G13930, OMERI03G13950, OMERI03G14000, OMERI03G14190, OMERI03G14420, OMERI03G14610, OMERI03G14640, OMERI03G14680, OMERI03G14720, OMERI03G14960, OMERI03G14970, OMERI03G15000, OMERI03G15140, OMERI03G15860, OMERI03G15930, OMERI03G16160, OMERI03G16600, OMERI03G16910, OMERI03G17050, OMERI03G17090, OMERI03G17160, OMERI03G17460,
OMERI03G17760, OMERI03G18540, OMERI03G18600, OMERI03G18920, OMERI03G19020, OMERI03G19130, OMERI03G19400, OMERI03G19410, OMERI03G19480, OMERI03G19570, OMERI03G19580, OMERI03G19700, OMERI03G19800, OMERI03G19860, OMERI03G20810, OMERI03G21030, OMERI03G21100, OMERI03G21120, OMERI03G21190, OMERI03G21470, OMERI03G21520, OMERI03G21660, OMERI03G21700, OMERI03G21740, OMERI03G21980,
OMERI03G22090, OMERI03G22290, OMERI03G22800, OMERI03G22810, OMERI03G22910, OMERI03G23940, OMERI03G24670, OMERI03G24750, OMERI03G24950, OMERI03G25050, OMERI03G25390, OMERI03G25420, OMERI03G25480, OMERI03G25660, OMERI03G25910, OMERI03G26080, OMERI03G26450, OMERI03G26510, OMERI03G26590, OMERI03G26820, OMERI03G26860, OMERI03G27020, OMERI03G27090, OMERI03G27140, OMERI03G27230,
OMERI03G27420, OMERI03G27480, OMERI03G27670, OMERI03G27750, OMERI03G27790, OMERI03G28230, OMERI03G28360, OMERI03G28420, OMERI03G28440, OMERI03G28610, OMERI03G28660, OMERI03G28830, OMERI03G28970, OMERI03G29090, OMERI03G29230, OMERI03G29240, OMERI03G29270, OMERI03G29360, OMERI03G29770, OMERI03G29840, OMERI03G29960, OMERI03G30040, OMERI03G30080, OMERI03G30170, OMERI03G30190,
OMERI03G30290, OMERI03G30300, OMERI03G30550, OMERI03G30560, OMERI03G30870, OMERI03G31020, OMERI03G31200, OMERI03G31270, OMERI03G31370, OMERI03G31400, OMERI03G31560, OMERI03G31720, OMERI03G31750, OMERI03G31760, OMERI03G31780, OMERI03G31910, OMERI03G31930, OMERI03G32080, OMERI03G32180, OMERI03G32260, OMERI03G32520, OMERI03G32810, OMERI03G32980, OMERI03G33450, OMERI03G33460,
OMERI03G33470, OMERI03G33480, OMERI03G33530, OMERI03G33930, OMERI03G33970, OMERI03G33980, OMERI03G33990, OMERI03G34010, OMERI03G34020, OMERI03G34190, OMERI03G34250, OMERI03G34290, OMERI03G34400, OMERI03G34500, OMERI03G34510, OMERI03G34580, OMERI03G34610, OMERI03G34730, OMERI03G34750, OMERI03G34860, OMERI03G34930, OMERI03G35130, OMERI03G35160, OMERI03G35350, OMERI03G35360,
OMERI03G35390, OMERI03G35590, OMERI03G35710, OMERI03G36030, OMERI03G36200, OMERI03G36210, OMERI03G36250, OMERI03G36620, OMERI03G36690, OMERI03G36800, OMERI03G36820, OMERI03G36930, OMERI03G37270, OMERI03G37530, OMERI03G37560, OMERI03G37810, OMERI03G37830, OMERI03G37950, OMERI03G37970, OMERI03G38140, OMERI04G00100, OMERI04G00110, OMERI04G00160, OMERI04G00220, OMERI04G00500,
OMERI04G01190, OMERI04G01220, OMERI04G01340, OMERI04G01550, OMERI04G02350, OMERI04G02550, OMERI04G02850, OMERI04G02860, OMERI04G03190, OMERI04G03400, OMERI04G03530, OMERI04G04440, OMERI04G04450, OMERI04G04720, OMERI04G05100, OMERI04G05130, OMERI04G05370, OMERI04G05660, OMERI04G05840, OMERI04G06020, OMERI04G06230, OMERI04G06370, OMERI04G06670, OMERI04G07000, OMERI04G07250,
OMERI04G07610, OMERI04G07670, OMERI04G07860, OMERI04G08190, OMERI04G08490, OMERI04G08650, OMERI04G08790, OMERI04G09350, OMERI04G09530, OMERI04G10080, OMERI04G10280, OMERI04G10410, OMERI04G10570, OMERI04G10590, OMERI04G10670, OMERI04G10820, OMERI04G10870, OMERI04G10910, OMERI04G11010, OMERI04G11860, OMERI04G11950, OMERI04G11970, OMERI04G12290, OMERI04G12440, OMERI04G12480,
OMERI04G12540, OMERI04G12840, OMERI04G13020, OMERI04G13280, OMERI04G13600, OMERI04G13610, OMERI04G13710, OMERI04G13820, OMERI04G14010, OMERI04G14150, OMERI04G14210, OMERI04G14250, OMERI04G14280, OMERI04G14330, OMERI04G14410, OMERI04G14430, OMERI04G14660, OMERI04G14900, OMERI04G15090, OMERI04G15350, OMERI04G15390, OMERI04G15530, OMERI04G15580, OMERI04G15880, OMERI04G15930,
OMERI04G16180, OMERI04G16600, OMERI04G17020, OMERI04G18080, OMERI04G18270, OMERI04G18780, OMERI04G19330, OMERI04G19340, OMERI04G19370, OMERI04G19390, OMERI04G19510, OMERI04G19590, OMERI04G19600, OMERI04G19710, OMERI04G19750, OMERI04G19770, OMERI04G20110, OMERI04G20170, OMERI04G20270, OMERI04G20280, OMERI04G20340, OMERI04G20360, OMERI04G20890, OMERI04G21310, OMERI04G21400,
OMERI04G21500, OMERI04G21610, OMERI04G21910, OMERI04G22460, OMERI04G22600, OMERI04G22810, OMERI04G23160, OMERI04G23190, OMERI04G23280, OMERI04G23380, OMERI04G23400, OMERI04G23710, OMERI04G23740, OMERI04G23790, OMERI04G23840, OMERI04G24250, OMERI04G24320, OMERI04G24450, OMERI04G24520, OMERI04G24720, OMERI04G24750, OMERI04G24870, OMERI04G25110, OMERI04G25130, OMERI04G25140,
OMERI04G25170, OMERI04G25180, OMERI04G25970, OMERI04G26130, OMERI05G00010, OMERI05G00080, OMERI05G00810, OMERI05G00820, OMERI05G00830, OMERI05G00880, OMERI05G00910, OMERI05G01020, OMERI05G01040, OMERI05G01070, OMERI05G01110, OMERI05G01170, OMERI05G01280, OMERI05G01350, OMERI05G01390, OMERI05G01640, OMERI05G01690, OMERI05G01900, OMERI05G02100, OMERI05G02230, OMERI05G02470,
OMERI05G03260, OMERI05G03480, OMERI05G03500, OMERI05G03540, OMERI05G04220, OMERI05G04390, OMERI05G04400, OMERI05G04420, OMERI05G04770, OMERI05G04820, OMERI05G04850, OMERI05G04980, OMERI05G05060, OMERI05G05220, OMERI05G05450, OMERI05G05680, OMERI05G05710, OMERI05G06050, OMERI05G06120, OMERI05G06370, OMERI05G06770, OMERI05G06780, OMERI05G06890, OMERI05G07170, OMERI05G07420,
OMERI05G07480, OMERI05G08020, OMERI05G08060, OMERI05G08130, OMERI05G09120, OMERI05G10310, OMERI05G10840, OMERI05G10920, OMERI05G11120, OMERI05G11210, OMERI05G11340, OMERI05G11600, OMERI05G11690, OMERI05G11820, OMERI05G12050, OMERI05G12560, OMERI05G13370, OMERI05G13400, OMERI05G13690, OMERI05G13700, OMERI05G14000, OMERI05G14080, OMERI05G14240, OMERI05G14580, OMERI05G14600,
OMERI05G14730, OMERI05G14790, OMERI05G14890, OMERI05G15150, OMERI05G15300, OMERI05G15430, OMERI05G15450, OMERI05G15620, OMERI05G15640, OMERI05G15660, OMERI05G15770, OMERI05G15800, OMERI05G15820, OMERI05G15960, OMERI05G16320, OMERI05G16330, OMERI05G16600, OMERI05G16750, OMERI05G16790, OMERI05G16930, OMERI05G17040, OMERI05G17100, OMERI05G17160, OMERI05G17170, OMERI05G17250,
OMERI05G17340, OMERI05G17390, OMERI05G17500, OMERI05G17590, OMERI05G17610, OMERI05G17890, OMERI05G17990, OMERI05G18340, OMERI05G18430, OMERI05G18500, OMERI05G18640, OMERI05G18700, OMERI05G18720, OMERI05G18770, OMERI05G18840, OMERI05G18870, OMERI05G18980, OMERI05G19210, OMERI05G19240, OMERI05G19270, OMERI05G19390, OMERI05G19690, OMERI05G19840, OMERI05G19930, OMERI05G20170,
OMERI05G20210, OMERI05G20320, OMERI05G20340, OMERI05G20500, OMERI05G20550, OMERI05G20570, OMERI05G20740, OMERI05G21050, OMERI05G21060, OMERI05G21330, OMERI05G21430, OMERI05G21530, OMERI05G21850, OMERI05G22210, OMERI05G22250, OMERI05G22340, OMERI05G22590, OMERI05G22650, OMERI05G22670, OMERI05G22690, OMERI05G22930, OMERI05G22940, OMERI05G23080, OMERI05G23500, OMERI05G23510,
OMERI05G23780, OMERI05G23840, OMERI05G24000, OMERI05G24070, OMERI05G24100, OMERI06G00030, OMERI06G00040, OMERI06G00230, OMERI06G00350, OMERI06G00520, OMERI06G00600, OMERI06G00640, OMERI06G00840, OMERI06G00870, OMERI06G00970, OMERI06G01040, OMERI06G01370, OMERI06G01620, OMERI06G01750, OMERI06G01940, OMERI06G02090, OMERI06G02240, OMERI06G02270, OMERI06G02290, OMERI06G02450,
OMERI06G02750, OMERI06G02880, OMERI06G03050, OMERI06G03130, OMERI06G03140, OMERI06G03200, OMERI06G03430, OMERI06G03800, OMERI06G03840, OMERI06G04020, OMERI06G04100, OMERI06G04220, OMERI06G04230, OMERI06G04400, OMERI06G04490, OMERI06G04520, OMERI06G04620, OMERI06G04710, OMERI06G04770, OMERI06G04780, OMERI06G04810, OMERI06G05420, OMERI06G05640, OMERI06G05800, OMERI06G05850,
OMERI06G05970, OMERI06G06150, OMERI06G06160, OMERI06G06260, OMERI06G06320, OMERI06G06510, OMERI06G06520, OMERI06G06670, OMERI06G06730, OMERI06G07230, OMERI06G07260, OMERI06G07360, OMERI06G07790, OMERI06G07930, OMERI06G08050, OMERI06G08110, OMERI06G08120, OMERI06G08140, OMERI06G08150, OMERI06G08160, OMERI06G08230, OMERI06G08480, OMERI06G08950, OMERI06G09510, OMERI06G09540,
OMERI06G09660, OMERI06G10010, OMERI06G10040, OMERI06G10080, OMERI06G10150, OMERI06G10290, OMERI06G11130, OMERI06G11340, OMERI06G11360, OMERI06G11600, OMERI06G11750, OMERI06G11920, OMERI06G11940, OMERI06G11950, OMERI06G12010, OMERI06G12200, OMERI06G12360, OMERI06G12400, OMERI06G12830, OMERI06G12900, OMERI06G13210, OMERI06G13460, OMERI06G13540, OMERI06G13750, OMERI06G13790,
OMERI06G14120, OMERI06G14410, OMERI06G14450, OMERI06G14480, OMERI06G14870, OMERI06G15000, OMERI06G15580, OMERI06G15840, OMERI06G16080, OMERI06G16160, OMERI06G16400, OMERI06G16690, OMERI06G16710, OMERI06G16780, OMERI06G16870, OMERI06G17360, OMERI06G17440, OMERI06G18380, OMERI06G18480, OMERI06G18690, OMERI06G18760, OMERI06G18790, OMERI06G18800, OMERI06G19150, OMERI06G19190,
OMERI06G19530, OMERI06G19830, OMERI06G20020, OMERI06G20030, OMERI06G20300, OMERI06G20470, OMERI06G20480, OMERI06G20670, OMERI06G20800, OMERI06G20970, OMERI06G21110, OMERI06G21300, OMERI06G21340, OMERI06G21360, OMERI06G21550, OMERI06G21870, OMERI06G22030, OMERI06G22060, OMERI06G22690, OMERI06G22740, OMERI06G22870, OMERI06G22920, OMERI06G23190, OMERI06G23260, OMERI06G23300,
OMERI06G23520, OMERI06G23610, OMERI06G23650, OMERI06G24040, OMERI06G24080, OMERI06G24410, OMERI06G24490, OMERI06G24590, OMERI06G24670, OMERI06G24770, OMERI06G25350, OMERI06G25360, OMERI06G25720, OMERI06G25860, OMERI06G26020, OMERI06G26050, OMERI06G26230, OMERI06G26240, OMERI06G26260, OMERI06G26510, OMERI06G26560, OMERI06G27070, OMERI06G27710, OMERI06G27720, OMERI06G27990,
OMERI06G28030, OMERI06G28080, OMERI07G00180, OMERI07G00840, OMERI07G00890, OMERI07G00950, OMERI07G01000, OMERI07G01230, OMERI07G01260, OMERI07G01270, OMERI07G01500, OMERI07G01600, OMERI07G01650, OMERI07G01740, OMERI07G01830, OMERI07G01850, OMERI07G02000, OMERI07G02060, OMERI07G02070, OMERI07G02090, OMERI07G02190, OMERI07G02230, OMERI07G02300, OMERI07G02960, OMERI07G03030,
OMERI07G03090, OMERI07G03110, OMERI07G03350, OMERI07G03390, OMERI07G03510, OMERI07G03720, OMERI07G03750, OMERI07G03920, OMERI07G03980, OMERI07G04010, OMERI07G04090, OMERI07G04100, OMERI07G04110, OMERI07G04380, OMERI07G04390, OMERI07G04400, OMERI07G04760, OMERI07G05290, OMERI07G05300, OMERI07G05310, OMERI07G05640, OMERI07G05670, OMERI07G05790, OMERI07G05820, OMERI07G06240,
OMERI07G06320, OMERI07G06550, OMERI07G06720, OMERI07G06860, OMERI07G06880, OMERI07G06980, OMERI07G07130, OMERI07G07150, OMERI07G07470, OMERI07G07560, OMERI07G07590, OMERI07G07600, OMERI07G07830, OMERI07G07870, OMERI07G07880, OMERI07G07930, OMERI07G08060, OMERI07G08240, OMERI07G08470, OMERI07G09060, OMERI07G09080, OMERI07G09310, OMERI07G09320, OMERI07G09380, OMERI07G09750,
OMERI07G09780, OMERI07G09960, OMERI07G10130, OMERI07G10340, OMERI07G10490, OMERI07G10640, OMERI07G10650, OMERI07G10870, OMERI07G10940, OMERI07G11060, OMERI07G11120, OMERI07G11280, OMERI07G11690, OMERI07G11730, OMERI07G11810, OMERI07G11960, OMERI07G12120, OMERI07G12140, OMERI07G12330, OMERI07G12530, OMERI07G12610, OMERI07G12760, OMERI07G12960, OMERI07G13090, OMERI07G13840,
OMERI07G13850, OMERI07G14090, OMERI07G14130, OMERI07G14140, OMERI07G14150, OMERI07G14560, OMERI07G14590, OMERI07G14640, OMERI07G14670, OMERI07G14680, OMERI07G14690, OMERI07G15170, OMERI07G15310, OMERI07G15640, OMERI07G15850, OMERI07G15900, OMERI07G15910, OMERI07G16040, OMERI07G16440, OMERI07G16610, OMERI07G16620, OMERI07G16820, OMERI07G16940, OMERI07G17160, OMERI07G17170,
OMERI07G17210, OMERI07G17300, OMERI07G17660, OMERI07G17820, OMERI07G17960, OMERI07G18180, OMERI07G18360, OMERI07G18560, OMERI07G18800, OMERI07G18870, OMERI07G18880, OMERI07G19070, OMERI07G19090, OMERI07G19120, OMERI07G19290, OMERI07G19500, OMERI07G19790, OMERI07G19870, OMERI07G20190, OMERI07G20350, OMERI07G20600, OMERI07G20770, OMERI07G21210, OMERI07G21510, OMERI07G21600,
OMERI07G21610, OMERI07G22090, OMERI07G22540, OMERI07G22610, OMERI07G22630, OMERI07G22910, OMERI07G22990, OMERI07G23000, OMERI07G23020, OMERI07G23030, OMERI07G23080, OMERI07G23140, OMERI07G23190, OMERI07G23210, OMERI07G23270, OMERI07G23390, OMERI07G23430, OMERI07G23440, OMERI07G23460, OMERI07G23720, OMERI07G23770, OMERI07G23780, OMERI08G00120, OMERI08G00130, OMERI08G00210,
OMERI08G00240, OMERI08G00290, OMERI08G00420, OMERI08G00450, OMERI08G00460, OMERI08G00490, OMERI08G00540, OMERI08G00610, OMERI08G00680, OMERI08G00720, OMERI08G00990, OMERI08G01420, OMERI08G01580, OMERI08G01590, OMERI08G01670, OMERI08G01740, OMERI08G01800, OMERI08G01810, OMERI08G01870, OMERI08G01890, OMERI08G01920, OMERI08G01960, OMERI08G02030, OMERI08G02060, OMERI08G02070,
OMERI08G02240, OMERI08G02270, OMERI08G02280, OMERI08G02300, OMERI08G02360, OMERI08G02370, OMERI08G02470, OMERI08G02650, OMERI08G02660, OMERI08G02850, OMERI08G03230, OMERI08G03300, OMERI08G03480, OMERI08G03500, OMERI08G03740, OMERI08G03930, OMERI08G04080, OMERI08G04100, OMERI08G04120, OMERI08G04170, OMERI08G04190, OMERI08G04200, OMERI08G04690, OMERI08G04770, OMERI08G05110,
OMERI08G05120, OMERI08G05220, OMERI08G05480, OMERI08G05680, OMERI08G06320, OMERI08G06530, OMERI08G06630, OMERI08G06700, OMERI08G06920, OMERI08G06940, OMERI08G07060, OMERI08G07090, OMERI08G07580, OMERI08G07710, OMERI08G08100, OMERI08G08130, OMERI08G08340, OMERI08G08460, OMERI08G08530, OMERI08G08540, OMERI08G08690, OMERI08G08870, OMERI08G08890, OMERI08G09070, OMERI08G09470,
OMERI08G09490, OMERI08G09520, OMERI08G09580, OMERI08G10430, OMERI08G10910, OMERI08G10990, OMERI08G11000, OMERI08G11080, OMERI08G11090, OMERI08G11190, OMERI08G11400, OMERI08G11630, OMERI08G11790, OMERI08G11850, OMERI08G12090, OMERI08G12260, OMERI08G12450, OMERI08G12650, OMERI08G13130, OMERI08G13360, OMERI08G13640, OMERI08G13970, OMERI08G13980, OMERI08G14160, OMERI08G14420,
OMERI08G14580, OMERI08G14700, OMERI08G14870, OMERI08G14980, OMERI08G15170, OMERI08G15230, OMERI08G15360, OMERI08G15370, OMERI08G15460, OMERI08G15490, OMERI08G15580, OMERI08G15650, OMERI08G15710, OMERI08G16060, OMERI08G16110, OMERI08G16190, OMERI08G16290, OMERI08G16310, OMERI08G16530, OMERI08G16830, OMERI08G16840, OMERI08G17310, OMERI08G17330, OMERI08G17390, OMERI08G17410,
OMERI08G17510, OMERI08G17530, OMERI08G17650, OMERI08G17660, OMERI08G17700, OMERI08G18630, OMERI08G18820, OMERI09G00770, OMERI09G00990, OMERI09G01080, OMERI09G01330, OMERI09G01370, OMERI09G01520, OMERI09G01540, OMERI09G01850, OMERI09G01920, OMERI09G02410, OMERI09G02660, OMERI09G02800, OMERI09G03280, OMERI09G03580, OMERI09G03800, OMERI09G04060, OMERI09G04130, OMERI09G04180,
OMERI09G04370, OMERI09G04520, OMERI09G04530, OMERI09G05350, OMERI09G05850, OMERI09G05920, OMERI09G06230, OMERI09G06290, OMERI09G06340, OMERI09G06530, OMERI09G06560, OMERI09G06630, OMERI09G06730, OMERI09G06740, OMERI09G07460, OMERI09G07470, OMERI09G07510, OMERI09G07640, OMERI09G07660, OMERI09G07830, OMERI09G07850, OMERI09G07930, OMERI09G07940, OMERI09G07990, OMERI09G08000,
OMERI09G08100, OMERI09G08110, OMERI09G08130, OMERI09G08160, OMERI09G08560, OMERI09G08740, OMERI09G08990, OMERI09G09080, OMERI09G09150, OMERI09G09300, OMERI09G09480, OMERI09G09540, OMERI09G09930, OMERI09G09980, OMERI09G10330, OMERI09G10340, OMERI09G10390, OMERI09G10440, OMERI09G10690, OMERI09G10800, OMERI09G10960, OMERI09G10970, OMERI09G11060, OMERI09G11410, OMERI09G11580,
OMERI09G11620, OMERI09G11680, OMERI09G11960, OMERI09G12010, OMERI09G12090, OMERI09G12190, OMERI09G12210, OMERI09G12480, OMERI09G12750, OMERI09G12820, OMERI09G12850, OMERI09G12860, OMERI09G13030, OMERI09G13050, OMERI09G13100, OMERI09G13290, OMERI09G13340, OMERI09G13570, OMERI09G13580, OMERI09G13650, OMERI09G13680, OMERI09G13720, OMERI09G14100, OMERI09G14180, OMERI09G14770,
OMERI09G14780, OMERI09G15120, OMERI10G00050, OMERI10G00130, OMERI10G00140, OMERI10G00160, OMERI10G00710, OMERI10G00770, OMERI10G00840, OMERI10G00870, OMERI10G00960, OMERI10G01200, OMERI10G01730, OMERI10G01830, OMERI10G02090, OMERI10G02150, OMERI10G02170, OMERI10G02500, OMERI10G02560, OMERI10G02960, OMERI10G03050, OMERI10G03290, OMERI10G03480, OMERI10G03580, OMERI10G03750,
OMERI10G03760, OMERI10G03880, OMERI10G03980, OMERI10G04150, OMERI10G04350, OMERI10G04460, OMERI10G05420, OMERI10G05540, OMERI10G05960, OMERI10G06190, OMERI10G06440, OMERI10G06540, OMERI10G06890, OMERI10G07350, OMERI10G07640, OMERI10G07650, OMERI10G07780, OMERI10G08000, OMERI10G08270, OMERI10G08400, OMERI10G08430, OMERI10G08500, OMERI10G08620, OMERI10G09050, OMERI10G09100,
OMERI10G09300, OMERI10G09420, OMERI10G09430, OMERI10G09830, OMERI10G10060, OMERI10G10110, OMERI10G10200, OMERI10G10210, OMERI10G10240, OMERI10G10290, OMERI10G10310, OMERI10G10480, OMERI10G10490, OMERI10G10710, OMERI10G10950, OMERI10G11140, OMERI10G11240, OMERI10G11310, OMERI10G11890, OMERI10G12020, OMERI10G12110, OMERI10G12180, OMERI10G12190, OMERI10G12380, OMERI10G12450,
OMERI10G12570, OMERI10G12700, OMERI10G12800, OMERI10G12850, OMERI10G13510, OMERI10G13940, OMERI10G14000, OMERI10G14040, OMERI10G14570, OMERI10G14770, OMERI10G14870, OMERI10G14950, OMERI10G14990, OMERI10G15000, OMERI10G15010, OMERI10G15150, OMERI10G15290, OMERI11G00280, OMERI11G00430, OMERI11G00480, OMERI11G00500, OMERI11G00750, OMERI11G01050, OMERI11G01690, OMERI11G02180,
OMERI11G02200, OMERI11G02340, OMERI11G02650, OMERI11G02910, OMERI11G03060, OMERI11G03200, OMERI11G03360, OMERI11G03490, OMERI11G03710, OMERI11G03770, OMERI11G03880, OMERI11G03900, OMERI11G03970, OMERI11G04130, OMERI11G04260, OMERI11G04890, OMERI11G04920, OMERI11G04930, OMERI11G05010, OMERI11G05120, OMERI11G05520, OMERI11G05650, OMERI11G05720, OMERI11G05800, OMERI11G06400,
OMERI11G06410, OMERI11G06570, OMERI11G06960, OMERI11G06980, OMERI11G07300, OMERI11G07590, OMERI11G08000, OMERI11G08090, OMERI11G08390, OMERI11G08640, OMERI11G08770, OMERI11G08880, OMERI11G09170, OMERI11G09620, OMERI11G09670, OMERI11G10150, OMERI11G10210, OMERI11G10590, OMERI11G11390, OMERI11G11460, OMERI11G11570, OMERI11G11670, OMERI11G11680, OMERI11G11860, OMERI11G11970,
OMERI11G12330, OMERI11G12450, OMERI11G12520, OMERI11G12630, OMERI11G12680, OMERI11G12700, OMERI11G12870, OMERI11G12950, OMERI11G13040, OMERI11G13200, OMERI11G13210, OMERI11G13240, OMERI11G13270, OMERI11G13300, OMERI11G13850, OMERI11G14210, OMERI11G14490, OMERI11G14510, OMERI11G14520, OMERI11G14670, OMERI11G14730, OMERI11G14750, OMERI11G14770, OMERI11G14830, OMERI11G14840,
OMERI11G15080, OMERI11G15130, OMERI11G15140, OMERI11G15260, OMERI11G15310, OMERI11G15340, OMERI11G15650, OMERI11G15700, OMERI11G16010, OMERI11G16190, OMERI11G16200, OMERI11G16280, OMERI11G16330, OMERI11G16380, OMERI11G17050, OMERI11G17380, OMERI11G17420, OMERI11G17430, OMERI11G17560, OMERI11G17900, OMERI11G17950, OMERI11G18000, OMERI11G18180, OMERI11G18300, OMERI11G18590,
OMERI11G18670, OMERI11G18710, OMERI11G18850, OMERI11G18920, OMERI11G19000, OMERI11G19120, OMERI11G19340, OMERI11G19350, OMERI12G00070, OMERI12G01100, OMERI12G01320, OMERI12G01330, OMERI12G01510, OMERI12G01640, OMERI12G01690, OMERI12G01800, OMERI12G01810, OMERI12G01920, OMERI12G02030, OMERI12G02130, OMERI12G02190, OMERI12G02340, OMERI12G02380, OMERI12G02390, OMERI12G02440,
OMERI12G02620, OMERI12G02630, OMERI12G02660, OMERI12G02790, OMERI12G03190, OMERI12G03260, OMERI12G03420, OMERI12G03590, OMERI12G03880, OMERI12G03910, OMERI12G04000, OMERI12G04100, OMERI12G04290, OMERI12G04360, OMERI12G04510, OMERI12G04540, OMERI12G04550, OMERI12G04630, OMERI12G04830, OMERI12G05050, OMERI12G05100, OMERI12G05670, OMERI12G06250, OMERI12G06290, OMERI12G06990,
OMERI12G07080, OMERI12G07400, OMERI12G07510, OMERI12G07520, OMERI12G08270, OMERI12G08440, OMERI12G08700, OMERI12G08850, OMERI12G08890, OMERI12G08920, OMERI12G09040, OMERI12G09130, OMERI12G09190, OMERI12G09200, OMERI12G09370, OMERI12G09650, OMERI12G09860, OMERI12G10140, OMERI12G10310, OMERI12G10320, OMERI12G10330, OMERI12G10460, OMERI12G10500, OMERI12G10800, OMERI12G10810,
OMERI12G10860, OMERI12G10870, OMERI12G10910, OMERI12G10970, OMERI12G11240, OMERI12G11330, OMERI12G11410, OMERI12G11430, OMERI12G11440, OMERI12G11480, OMERI12G11510, OMERI12G11520, OMERI12G11580, OMERI12G11610, OMERI12G11620, OMERI12G11900, OMERI12G11960, OMERI12G11990, OMERI12G12010, OMERI12G12200, OMERI12G12250, OMERI12G12290, OMERI12G12340, OMERI12G12490, OMERI12G12560,
OMERI12G12590, OMERI12G12600, OMERI12G12610, OMERI12G12910, OMERI12G12970, OMERI12G13140, OMERI12G13300, OMERI12G13330, OMERI12G13360, OMERI12G13450, OMERI12G13480, OMERI12G13490, OMERI12G13560, OMERI12G13700, OMERI12G14160, OMERI12G14170, OMERI12G14320, OMERI12G14600, OMERI12G14700, OMERI12G14790, OMERI12G14910, OMERI12G15130, OMERI12G15140, PFK, PFP-ALPHA,
TRNA_102, TRNA_111, TRNA_117, TRNA_126, TRNA_146, TRNA_147, TRNA_158, TRNA_162, TRNA_223, TRNA_224, TRNA_227, TRNA_228, TRNA_24, TRNA_244, TRNA_251, TRNA_343, TRNA_80
